Biotin biosynthesis in Streptomyces yokosukanensis

Class: Cofactor biosynthesis. Proteins placed by automatic annotation (unreviewed entries).

Sub-pathway: 7,8-diaminononanoate from 8-amino-7-oxononanoate (SAM route)
Step 1 of 1: adenosylmethionine--8-amino-7-oxononanoate transaminase (EC 2.6.1.62). Genes: bioA (AQI95_15250, A0A101P7A1)
  (8S)-8-amino-7-oxononanoate + S-adenosyl-L-methionine = S-adenosyl-4-methylsulfanyl-2-oxobutanoate + (7R,8S)-7,8-diammoniononanoate [RHEA:16861]

Sub-pathway: biotin from 7,8-diaminononanoate
Step 1 of 2: dethiobiotin synthase (EC 6.3.3.3). Genes: bioD (AQI95_15255, A0A101P7B6)
  (7R,8S)-7,8-diammoniononanoate + CO2 + ATP = (4R,5S)-dethiobiotin + ADP + phosphate + 3 H(+) [RHEA:15805]
Step 2 of 2: biotin synthase (EC 2.8.1.6). Genes: bioB (AQI95_15245, A0A101P792)
  (4R,5S)-dethiobiotin + (sulfur carrier)-SH + 2 reduced [2Fe-2S]-[ferredoxin] + 2 S-adenosyl-L-methionine = (sulfur carrier)-H + biotin + 2 5'-deoxyadenosine + 2 L-methionine + 2 oxidized [2Fe-2S]-[ferredoxin] [RHEA:22060]
